Methylglyoxal Metabolism in Ruegeria marina CGMCC 1 9108
Subsystem of EMBL GEMs Ruegeria marina CGMCC 1 9108, a genome-scale metabolic model of Ruegeria marina CGMCC 1 9108. It holds 5 reactions and 5 genes.
The model file names no subsystems; reactions are grouped by the subsystem or pathway that their identifiers have in BiGG, VMH, KEGG or MetaCyc, so a group may be only a fragment of its pathway.

1. Lacaldehyde reductase (R-propane-1,2-diol forming) (LCARR), EC 1.1.1.77
   H+ + D-Lactaldehyde + NADH <-> (R)-Propane-1,2-diol + NAD+  (cytosol)
   Genes: WP_093034245.1

2. Methylglyoxal synthase (MGSA), EC 4.2.3.3
   Dihydroxyacetone phosphate -> Methylglyoxal + Phosphate  (cytosol)
   Genes: none (spontaneous)

3. Aldose reductase (methylglyoxal) (ALR2), EC 1.1.1.-
   H+ + Methylglyoxal + NADPH -> Acetol + NADP+  (cytosol)
   Genes: WP_093029631.1

4. Lactoylglutathione lyase (LGTHL), EC 4.4.1.5
   Reduced glutathione + Methylglyoxal -> (R)-S-Lactoylglutathione  (cytosol)
   Genes: WP_093030112.1 or WP_093033101.1

5. Hydroxyacylglutathione hydrolase (GLYOX), EC 3.1.2.6
   H2O + (R)-S-Lactoylglutathione -> Reduced glutathione + H+ + D-Lactate  (cytosol)
   Genes: WP_093030523.1

Genes: WP_093029631.1, WP_093030523.1, WP_093034245.1, WP_093030112.1, WP_093033101.1